Organism: Halalkalicoccus paucihalophilus. Proteins placed by automatic annotation (unreviewed entries).

Sub-pathway: XMP from IMP
Step 1 of 1: IMP dehydrogenase (EC 1.1.1.205). Genes: guaB_3 (HAPAU_20620, A0A151AD11)
  IMP + NAD(+) + H2O = XMP + NADH + H(+) [RHEA:11708]

Pathway: XMP biosynthesis via de novo pathway (purine metabolism) in Halalkalicoccus paucihalophilus.
